Ovarian steroidogenesis - Myotis davidii (David's myotis)
KEGG pathway myd04913
Organism: Myotis davidii (David's myotis) (Eukaryotes > Animals > Mammals > Chiroptera)
The steps and any description are KEGG's general ones. This genome's genes are matched to them by orthology.
Class: Organismal Systems > Endocrine system

Interactions and regulation (reference wiring, genes placed by orthology):
- CGA activates LHCGR.
- LHCGR activates 102774843 [GNAS]/102775507 [GNAS].
- 102774843 [GNAS]/102775507 [GNAS] activates ADCY1 group (ADCY1, ADCY2, ADCY3, ADCY4, ADCY5, ADCY6, ADCY7, ADCY8, ADCY9) and PLA2G4D group (PLA2G4D, PLA2G4E, PLA2G4F, JMJD7, PLA2G4A).
- ADCY1 group activates 3',5'-Cyclic AMP.
- 3',5'-Cyclic AMP activates PRKACA/PRKACB/102759840 [PKA], PLA2G4D group and ACOT2/ACOT4.
- PRKACA/PRKACB/102759840 [PKA] indirectly induces expression of STAR and 102761363 [CYP17A].
- INS activates INSR.
- IGF1 activates IGF1R.
- CGA/FSHB activates FSHR.
- FSHR activates 102774843 [GNAS]/102775507 [GNAS].
- PRKACA/PRKACB/102759840 [PKA] indirectly induces expression of 102753728 [CYP19A], HSD17B2/102751586 [AKR1C3]/102763642 [AKR1C3] and HSD17B1/HSD17B7.

Genes:
- HSD17B1 (102763053): hydroxysteroid 17-beta dehydrogenase 1 [K00044; EC 1.1.1.62]
- ALOX5 (102754419): arachidonate 5-lipoxygenase [K00461; EC 1.13.11.34]
- 102765728: cholesterol side-chain cleavage enzyme, mitochondrial [K00498; EC 1.14.15.6]
- 102761363: steroid 17-alpha-hydroxylase/17,20 lyase [K00512; EC 1.14.14.19, 1.14.14.32]
- ACOT2 (102759368): acyl-coenzyme A thioesterase 1 [K01068; EC 3.1.2.2]
- ACOT4 (102759648): acyl-CoA thioesterase 4 [K01068; EC 3.1.2.2]
- 102751586: aldo-keto reductase family 1 member C3 [K04119; EC 1.1.1.51, 1.1.1.188, 1.1.1.213, 1.1.1.357]
- 102763642: aldo-keto reductase family 1 member C3 [K04119; EC 1.1.1.51, 1.1.1.188, 1.1.1.213, 1.1.1.357]
- FSHR (102752746): follicle stimulating hormone receptor [K04247]
- LHCGR (102753207): luteinizing hormone/choriogonadotropin receptor [K04248]
- 102759840: cGMP-dependent protein kinase 1 [K04345; EC 2.7.11.11]
- PRKACA (102772218): protein kinase cAMP-activated catalytic subunit alpha [K04345; EC 2.7.11.11]
- PRKACB (102773780): protein kinase cAMP-activated catalytic subunit beta [K04345; EC 2.7.11.11]
- INS (102753598): insulin [K04526]
- INSR (102766590): insulin receptor [K04527; EC 2.7.10.1]
- 102774843: guanine nucleotide-binding protein G(s) subunit alpha [K04632]
- 102775507: guanine nucleotide-binding protein G(s) subunit alpha [K04632]
- IGF1R (102770795): insulin like growth factor 1 receptor [K05087; EC 2.7.10.1]
- FSHB (102752503): follicle stimulating hormone beta subunit [K05250]
- IGF1 (102752580): insulin like growth factor 1 [K05459]
- BMP15 (102769649): bone morphogenetic protein 15 [K05498]
- 102762200: cytochrome P450 1A1 [K07408; EC 1.14.14.1]
- 102767262: cytochrome P450 1B1 [K07410; EC 1.14.14.1]
- 102765527: cytochrome P450 family 2 subfamily J [K07418; EC 1.14.14.1, 1.14.14.73, 1.14.14.74, 1.14.14.75]
- 102753728: aromatase [K07434; EC 1.14.14.14]
- ADCY1 (102759978): adenylate cyclase 1 [K08041; EC 4.6.1.1]
- ADCY2 (102774384): adenylate cyclase 2 [K08042; EC 4.6.1.1]
- ADCY3 (102757252): adenylate cyclase 3 [K08043; EC 4.6.1.1]
- ADCY4 (102762536): adenylate cyclase 4 [K08044; EC 4.6.1.1]
- ADCY5 (102760678): adenylate cyclase 5 [K08045; EC 4.6.1.1]
- ADCY6 (102766123): adenylate cyclase 6 [K08046; EC 4.6.1.1]
- ADCY7 (102764043): adenylate cyclase 7 [K08047; EC 4.6.1.1]
- ADCY8 (102765722): adenylate cyclase 8 [K08048; EC 4.6.1.1]
- ADCY9 (102760324): adenylate cyclase 9 [K08049; EC 4.6.1.1]
- CGA (102769451): glycoprotein hormones, alpha polypeptide [K08522]
- PTGS2 (102774808): prostaglandin-endoperoxide synthase 2 [K11987; EC 1.14.99.1]
- LDLR (102771350): low density lipoprotein receptor [K12473]
- HSD17B2 (102751454): hydroxysteroid 17-beta dehydrogenase 2 [K13368; EC 1.1.1.62, 1.1.1.239]
- HSD17B7 (102767046): hydroxysteroid 17-beta dehydrogenase 7 [K13373; EC 1.1.1.62, 1.1.1.270]
- SCARB1 (102763990): scavenger receptor class B member 1 [K13885]
- PLA2G4D (102754320): phospholipase A2 group IVD [K16342; EC 3.1.1.4]
- PLA2G4E (102754611): phospholipase A2 group IVE [K16342; EC 3.1.1.4]
- PLA2G4F (102771796): phospholipase A2 group IVF [K16342; EC 3.1.1.4]
- JMJD7 (102772466): jumonji domain containing 7 [K16342; EC 3.1.1.4]
- PLA2G4A (102774327): phospholipase A2 group IVA [K16342; EC 3.1.1.4]
- BMP6 (102757980): bone morphogenetic protein 6 [K16620]
- STAR (102762073): steroidogenic acute regulatory protein, mitochondrial [K16931]
